Histidine metabolism in Bacillus cereus FORC 005
Subsystem of AGORA2 Bacillus cereus FORC 005, a genome-scale metabolic model of Bacillus cereus FORC 005, version 2.01. It holds 15 reactions and 18 genes.

reaction | equation | compartment | EC | gene rule | PMID
ATPPRT: ATP phosphoribosyltransferase | ATP + 5-Phospho-alpha-D-ribose 1-diphosphate -> Diphosphate + 1-(5-Phosphoribosyl)-ATP | cytosol | 2.4.2.17 | Bacillus_cereus_FORC_005__.RAST.CDS.1351 or (Bacillus_cereus_FORC_005__.RAST.CDS.1350 and unknown gene) | -
PRATPP: phosphoribosyl-ATP pyrophosphatase | H2O + 1-(5-Phosphoribosyl)-ATP -> H+ + Diphosphate + 1-(5-Phosphoribosyl)-AMP | cytosol | 3.6.1.31 | Bacillus_cereus_FORC_005__.RAST.CDS.1358 and Bacillus_cereus_FORC_005__.RAST.CDS.1357 | -
PRAMPC: phosphoribosyl-AMP cyclohydrolase | H2O + 1-(5-Phosphoribosyl)-AMP -> 1-(5-Phosphoribosyl)-5-[(5-phosphoribosylamino)methylideneamino]imidazole-4-carboxamide | cytosol | 3.5.4.19 | Bacillus_cereus_FORC_005__.RAST.CDS.1358 and Bacillus_cereus_FORC_005__.RAST.CDS.1357 | -
PRMICI: 1-(5-phosphoribosyl)-5-[(5-phosphoribosylamino)methylideneamino)imidazole-4-carboxamide isomerase | 1-(5-Phosphoribosyl)-5-[(5-phosphoribosylamino)methylideneamino]imidazole-4-carboxamide <-> 5-[(5-phospho-1-deoxyribulos-1-ylamino)methylideneamino]-1-(5-phosphoribosyl)imidazole-4-carboxamide | cytosol | 5.3.1.16 | Bacillus_cereus_FORC_005__.RAST.CDS.1355 | -
IG3PS: Imidazole-glycerol-3-phosphate synthase | L-glutamine + 5-[(5-phospho-1-deoxyribulos-1-ylamino)methylideneamino]-1-(5-phosphoribosyl)imidazole-4-carboxamide -> 5-Amino-1-(5-Phospho-D-ribosyl)imidazole-4-carboxamide + D-erythro-1-(Imidazol-4-yl)glycerol 3-phosphate + L-glutamate + H+ | cytosol | 2.4.2.- | Bacillus_cereus_FORC_005__.RAST.CDS.1354 and Bacillus_cereus_FORC_005__.RAST.CDS.1356 | -
IGPDH: imidazoleglycerol-phosphate dehydratase | D-erythro-1-(Imidazol-4-yl)glycerol 3-phosphate -> H2O + 3-(Imidazol-4-yl)-2-oxopropyl phosphate | cytosol | 4.2.1.19 | Bacillus_cereus_FORC_005__.RAST.CDS.1353 | -
HSTPTr: Histidinol-phosphate aminotransferase (EC 2.6.1.9) | 2-Oxoglutarate + L-Histidinol phosphate <-> L-glutamate + 3-(Imidazol-4-yl)-2-oxopropyl phosphate | cytosol | 2.6.1.9 | (Bacillus_cereus_FORC_005__.RAST.CDS.1464 or Bacillus_cereus_FORC_005__.RAST.CDS.2924) and (Bacillus_cereus_FORC_005__.RAST.CDS.2924 or Bacillus_cereus_FORC_005__.RAST.CDS.1464) | -
HISTDOX: L-histidinol:NAD+ oxidoreductase | L-Histidinol + NAD+ <-> H+ + L-Histidinal + NADH | cytosol | - | Bacillus_cereus_FORC_005__.RAST.CDS.1352 | -
HISTLOX: L-histidinal:NAD+ oxidoreductase | H2O + L-Histidinal + NAD+ -> 2 H+ + L-histidine + NADH | cytosol | - | Bacillus_cereus_FORC_005__.RAST.CDS.1352 | -
HISD: Histidase | L-histidine -> Ammonium + Urocanate | cytosol | 4.3.1.3 | Bacillus_cereus_FORC_005__.RAST.CDS.3616 | -
URCN: Urocanase | H2O + Urocanate -> 4-Imidazolone-5-propanoate | cytosol | 4.2.1.49 | Bacillus_cereus_FORC_005__.RAST.CDS.3615 | -
IZPN: Imidazolonepropionase | 4-Imidazolone-5-propanoate + H2O -> N-Formimidoyl-L-glutamate + H+ | cytosol | 3.5.2.7 | Bacillus_cereus_FORC_005__.RAST.CDS.3614 | -
FGLU: formimidoylglutamase | N-Formimidoyl-L-glutamate + H2O + H+ -> Formamide + L-glutamate | cytosol | 3.5.3.8 | Bacillus_cereus_FORC_005__.RAST.CDS.3613 | -
IMACTD: Imidazole Acetaldeyde Dehydrogenase | H2O + imidazole-4-acetaldehyde + NAD+ -> 2 H+ + imidazol-4-ylacetate + NADH | cytosol | 1.2.1.3 | Bacillus_cereus_FORC_005__.RAST.CDS.1231 or Bacillus_cereus_FORC_005__.RAST.CDS.3517 | -
INHINDH: iad[c] amidohydrolase | H2O + Indole-3-acetamide -> indole-3-acetate + Ammonium | cytosol | 3.5.1.4 | Bacillus_cereus_FORC_005__.RAST.CDS.4006 | -

Genes: Bacillus_cereus_FORC_005__.RAST.CDS.1351, Bacillus_cereus_FORC_005__.RAST.CDS.1350, Bacillus_cereus_FORC_005__.RAST.CDS.3613, Bacillus_cereus_FORC_005__.RAST.CDS.3616, Bacillus_cereus_FORC_005__.RAST.CDS.1352, Bacillus_cereus_FORC_005__.RAST.CDS.1464, Bacillus_cereus_FORC_005__.RAST.CDS.2924, Bacillus_cereus_FORC_005__.RAST.CDS.1354, Bacillus_cereus_FORC_005__.RAST.CDS.1356, Bacillus_cereus_FORC_005__.RAST.CDS.1353, Bacillus_cereus_FORC_005__.RAST.CDS.1231, Bacillus_cereus_FORC_005__.RAST.CDS.3517, Bacillus_cereus_FORC_005__.RAST.CDS.4006, Bacillus_cereus_FORC_005__.RAST.CDS.3614, Bacillus_cereus_FORC_005__.RAST.CDS.1358, Bacillus_cereus_FORC_005__.RAST.CDS.1357, Bacillus_cereus_FORC_005__.RAST.CDS.1355, Bacillus_cereus_FORC_005__.RAST.CDS.3615